Terpenoid backbone biosynthesis - Lactuca sativa (garden lettuce)
KEGG pathway lsv00900
Organism: Lactuca sativa (garden lettuce) (Eukaryotes > Plants > Eudicots > Daisy family)
The steps and any description are KEGG's general ones. This genome's genes are matched to them by orthology.
Class: Metabolism > Metabolism of terpenoids and polyketides

C5 isoprenoid biosynthesis, non-mevalonate pathway (module M00096, complete in this genome)
1. D-Glyceraldehyde 3-phosphate + Pyruvate <=> 1-Deoxy-D-xylulose 5-phosphate. Pyruvate + D-Glyceraldehyde 3-phosphate <=> 1-Deoxy-D-xylulose 5-phosphate + CO2 (R05636, EC 2.2.1.7). Catalysed by 1-deoxy-D-xylulose-5-phosphate synthase: 111915584, 111907107, DXPS3 (111908022), 111879586.
2. 1-Deoxy-D-xylulose 5-phosphate => 2-C-Methyl-D-erythritol 4-phosphate. 2-C-Methyl-D-erythritol 4-phosphate + NADP+ <=> 1-Deoxy-D-xylulose 5-phosphate + NADPH + H+ (R05688, EC 1.1.1.267). Catalysed by 1-deoxy-D-xylulose-5-phosphate reductoisomerase: LOC111891680 (111891680), LOC111900697 (111900697).
3. 2-C-Methyl-D-erythritol 4-phosphate => 4-(Cytidine 5'-diphospho)-2-C-methyl-D-erythritol. 2-C-Methyl-D-erythritol 4-phosphate + CTP <=> 4-(Cytidine 5'-diphospho)-2-C-methyl-D-erythritol + Diphosphate (R05633, EC 2.7.7.60). Catalysed by 2-C-methyl-D-erythritol 4-phosphate cytidylyltransferase: 111876906.
4. 4-(Cytidine 5'-diphospho)-2-C-methyl-D-erythritol => 2-Phospho-4-(cytidine 5'-diphospho)-2-C-methyl-D-erythritol. 4-(Cytidine 5'-diphospho)-2-C-methyl-D-erythritol + ATP <=> 2-Phospho-4-(cytidine 5'-diphospho)-2-C-methyl-D-erythritol + ADP (R05634, EC 2.7.1.148). Catalysed by 4-diphosphocytidyl-2-C-methyl-D-erythritol kinase: CDPMEK (111915257).
5. 2-Phospho-4-(cytidine 5'-diphospho)-2-C-methyl-D-erythritol => 2-C-Methyl-D-erythritol 2,4-cyclodiphosphate. 2-Phospho-4-(cytidine 5'-diphospho)-2-C-methyl-D-erythritol <=> 2-C-Methyl-D-erythritol 2,4-cyclodiphosphate + CMP (R05637, EC 4.6.1.12). Catalysed by 2-C-methyl-D-erythritol 2,4-cyclodiphosphate synthase: ISPF (111901111).
6. 2-C-Methyl-D-erythritol 2,4-cyclodiphosphate => 1-Hydroxy-2-methyl-2-butenyl 4-diphosphate. 2-C-Methyl-D-erythritol 2,4-cyclodiphosphate + 2 Reduced ferredoxin <=> 1-Hydroxy-2-methyl-2-butenyl 4-diphosphate + H2O + 2 Oxidized ferredoxin (R08689, EC 1.17.7.1). Catalysed by (E)-4-hydroxy-3-methylbut-2-enyl-diphosphate synthase: HDS (111899875). Alternatively: 1-Hydroxy-2-methyl-2-butenyl 4-diphosphate + H2O + Oxidized flavodoxin <=> 2-C-Methyl-D-erythritol 2,4-cyclodiphosphate + Reduced flavodoxin (R10859, EC 1.17.7.3). Catalysed by (E)-4-hydroxy-3-methylbut-2-enyl-diphosphate synthase: HDS.
7. 1-Hydroxy-2-methyl-2-butenyl 4-diphosphate => Isopentenyl diphosphate. 1-Hydroxy-2-methyl-2-butenyl 4-diphosphate + 2 Reduced ferredoxin + 2 H+ <=> Isopentenyl diphosphate + 2 Oxidized ferredoxin + H2O (R05884, EC 1.17.7.4). Catalysed by 4-hydroxy-3-methylbut-2-en-1-yl diphosphate reductase: 111895638, 111895741, 111918224.
8. Isopentenyl diphosphate <=> Dimethylallyl diphosphate (R01123, EC 5.3.3.2). Catalysed by isopentenyl-diphosphate Delta-isomerase: 111892800, 111920960.

C5 isoprenoid biosynthesis, mevalonate pathway (module M00095, complete in this genome)
1. Acetyl-CoA <=> Acetoacetyl-CoA. 2 Acetyl-CoA <=> CoA + Acetoacetyl-CoA (R00238, EC 2.3.1.9). Catalysed by acetyl-CoA C-acetyltransferase: 111918670, AACT1 (111912655), 111900486.
2. Acetoacetyl-CoA + Acetyl-CoA => (S)-3-Hydroxy-3-methylglutaryl-CoA. (S)-3-Hydroxy-3-methylglutaryl-CoA + CoA <=> Acetyl-CoA + H2O + Acetoacetyl-CoA (R01978, EC 2.3.3.10). Catalysed by hydroxymethylglutaryl-CoA synthase: 111920780, HMGS (111900425).
3. (S)-3-Hydroxy-3-methylglutaryl-CoA => (R)-Mevalonate. (R)-Mevalonate + CoA + 2 NADP+ <=> (S)-3-Hydroxy-3-methylglutaryl-CoA + 2 NADPH + 2 H+ (R02082, EC 1.1.1.34). Catalysed by hydroxymethylglutaryl-CoA reductase (NADPH): LOC111896566 (111896566), LOC111916003 (111916003), LOC111903696 (111903696), LOC111903697 (111903697), LOC111903698 (111903698), LOC111876391 (111876391), LOC111878449 (111878449), LOC111887736 (111887736).
4. (R)-Mevalonate => (R)-5-Phosphomevalonate. ATP + (R)-Mevalonate <=> ADP + (R)-5-Phosphomevalonate (R02245, EC 2.7.1.36). Catalysed by mevalonate kinase: LOC111909668 (111909668), LOC111901045 (111901045).
5. (R)-5-Phosphomevalonate => (R)-5-Diphosphomevalonate. ATP + (R)-5-Phosphomevalonate <=> ADP + (R)-5-Diphosphomevalonate (R03245, EC 2.7.4.2). Catalysed by phosphomevalonate kinase: 111909094, 111887526.
6. (R)-5-Diphosphomevalonate => Isopentenyl diphosphate. ATP + (R)-5-Diphosphomevalonate <=> ADP + Orthophosphate + Isopentenyl diphosphate + CO2 (R01121, EC 4.1.1.33). Catalysed by diphosphomevalonate decarboxylase: 111916262, 111913067.
7. Isopentenyl diphosphate <=> Dimethylallyl diphosphate. Reaction R01123 (111892800, 111920960), as in step 8 of module M00096.

C10-C20 isoprenoid biosynthesis, bacteria (module M00364, complete in this genome)
1. Dimethylallyl diphosphate + Isopentenyl diphosphate => Geranyl diphosphate. Dimethylallyl diphosphate + Isopentenyl diphosphate <=> Diphosphate + Geranyl diphosphate (R01658, EC 2.5.1.1). Catalysed by farnesyl diphosphate synthase: LOC111895140 (111895140), LOC111876070 (111876070); geranylgeranyl diphosphate synthase, type II: GGPS1 (111892369), LOC111912757 (111912757), LOC111912758 (111912758), LOC111908423 (111908423), LOC111906168 (111906168), GGR (111879787); geranyl diphosphate synthase: GPS1 (111881630).
2. Geranyl diphosphate + Isopentenyl diphosphate => trans,trans-Farnesyl diphosphate. Geranyl diphosphate + Isopentenyl diphosphate <=> Diphosphate + trans,trans-Farnesyl diphosphate (R02003, EC 2.5.1.10). Catalysed by farnesyl diphosphate synthase: LOC111895140, LOC111876070; geranylgeranyl diphosphate synthase, type II: GGPS1, LOC111912757, LOC111912758, LOC111908423, LOC111906168, GGR.
3. trans,trans-Farnesyl diphosphate + Isopentenyl diphosphate => Geranylgeranyl diphosphate. trans,trans-Farnesyl diphosphate + Isopentenyl diphosphate <=> Diphosphate + Geranylgeranyl diphosphate (R02061, EC 2.5.1.29). Catalysed by geranylgeranyl diphosphate synthase, type II: GGPS1, LOC111912757, LOC111912758, LOC111908423, LOC111906168, GGR.

Further reactions
- Isopentenyl phosphate => Isopentenyl diphosphate. ATP + Isopentenyl phosphate <=> ADP + Isopentenyl diphosphate (R10093, EC 2.7.4.26). Catalysed by isopentenyl phosphate kinase: LOC111902634 (111902634).
- Dimethylallyl diphosphate => Isoprene. Dimethylallyl diphosphate <=> Isoprene + Diphosphate (R08199, EC 4.2.3.27). Catalysed by isoprene synthase: 111916241, LOC111917020 (111917020), LOC111917018 (111917018), LOC111881302 (111881302).
- 1-Hydroxy-2-methyl-2-butenyl 4-diphosphate => Dimethylallyl diphosphate. Dimethylallyl diphosphate + 2 Oxidized ferredoxin + H2O <=> 1-Hydroxy-2-methyl-2-butenyl 4-diphosphate + 2 Reduced ferredoxin + 2 H+ (R08210, EC 1.17.7.4). Catalysed by 4-hydroxy-3-methylbut-2-en-1-yl diphosphate reductase: 111895638, 111895741, 111918224.
- Geranyl diphosphate => all-trans-Nonaprenyl diphosphate. Geranyl diphosphate + 7 Isopentenyl diphosphate <=> all-trans-Nonaprenyl diphosphate + 7 Diphosphate (R09250, EC 2.5.1.84). Catalysed by all-trans-nonaprenyl-diphosphate synthase: LOC111904475 (111904475).
- trans,trans-Farnesyl diphosphate => ditrans,polycis-Polyprenyl diphosphate. trans,trans-Farnesyl diphosphate + n Isopentenyl diphosphate <=> ditrans,polycis-Polyprenyl diphosphate + n Diphosphate (R05556, EC 2.5.1.87). Catalysed by ditrans,polycis-polyprenyl diphosphate synthase: LOC111891714 (111891714), LOC111891757 (111891757), LOC111891759 (111891759), LEW1 (111892958), LOC111897743 (111897743), LOC111918228 (111918228), 111919005, LOC111919007 (111919007), LOC111911067 (111911067).
- (2E,6E)-Farnesol => trans,trans-Farnesyl phosphate. (2E,6E)-Farnesol + CTP <=> trans,trans-Farnesyl phosphate + CDP (R09849, EC 2.7.1.216). Catalysed by farnesol kinase: LOC111900633 (111900633), LOC111881754 (111881754), LOC111881777 (111881777).
- trans,trans-Farnesyl diphosphate => S-Farnesyl protein. trans,trans-Farnesyl diphosphate + Protein-cysteine <=> S-Farnesyl protein + Diphosphate (R09844, EC 2.5.1.58). Catalysed by protein farnesyltransferase subunit beta: ERA1 (111876435); protein farnesyltransferase/geranylgeranyltransferase type-1 subunit alpha: LOC111891252 (111891252), LOC111876515 (111876515).
- S-Farnesyl protein => Protein C-terminal S-farnesyl-L-cysteine. S-Farnesyl protein + H2O <=> Protein C-terminal S-farnesyl-L-cysteine + Peptide (R09845, EC 3.4.24.84). Catalysed by STE24 endopeptidase: 111919792, ATSTE24 (111878546); intramembrane prenyl-peptidase: FACE2 (111905036).
- Protein C-terminal S-farnesyl-L-cysteine => Protein C-terminal S-farnesyl-L-cysteine methyl ester. S-Adenosyl-L-methionine + Protein C-terminal S-farnesyl-L-cysteine <=> S-Adenosyl-L-homocysteine + Protein C-terminal S-farnesyl-L-cysteine methyl ester (R04496, EC 2.1.1.100). Catalysed by protein-S-isoprenylcysteine O-methyltransferase: LOC111907512 (111907512).
- Protein C-terminal S-farnesyl-L-cysteine methyl ester => Protein C-terminal S-farnesyl-L-cysteine. Protein C-terminal S-farnesyl-L-cysteine + Methanol <=> Protein C-terminal S-farnesyl-L-cysteine methyl ester + H2O (R09846, EC 3.1.1.-). Catalysed by prenylcysteine alpha-carboxyl methylesterase: LOC111896326 (111896326), LOC111910460 (111910460), LOC111876679 (111876679).
- Farnesylcysteine => 2-trans,6-trans-Farnesal. Farnesylcysteine + Oxygen + H2O <=> 2-trans,6-trans-Farnesal + L-Cysteine + Hydrogen peroxide (R09562, EC 1.8.3.5, 1.8.3.6). Catalysed by prenylcysteine oxidase / farnesylcysteine lyase: FCLY (111899421).
- (2E,6E)-Farnesol <=> 2-trans,6-trans-Farnesal. (2E,6E)-Farnesol + NAD+ <=> 2-trans,6-trans-Farnesal + NADH + H+ (R10412, EC 1.1.1.354). Catalysed by NAD+-dependent farnesol dehydrogenase: FLDH (111876193), 111876194.
- Geranylgeranyl diphosphate => Phytyl diphosphate. Geranylgeranyl diphosphate + 3 H+ + 3 NADPH <=> Phytyl diphosphate + 3 NADP+ (R02063, EC 1.3.1.83). Catalysed by geranylgeranyl diphosphate/geranylgeranyl-bacteriochlorophyllide a reductase: LOC111895388 (111895388), LOC111909735 (111909735), LOC111877732 (111877732), LOC111877733 (111877733), LOC111877734 (111877734), LOC111877756 (111877756).
- Geranylgeranyl diphosphate => all-trans-Nonaprenyl diphosphate. Geranylgeranyl diphosphate + 5 Isopentenyl diphosphate <=> all-trans-Nonaprenyl diphosphate + 5 Diphosphate (R09251, EC 2.5.1.85). Catalysed by all-trans-nonaprenyl-diphosphate synthase: LOC111904475.

Modules complete in this genome
- C10-C20 isoprenoid biosynthesis, bacteria (M00364)
- C10-C20 isoprenoid biosynthesis, plants (M00366)
- C5 isoprenoid biosynthesis, mevalonate pathway (M00095)
- C5 isoprenoid biosynthesis, non-mevalonate pathway (M00096)
